One subsystem of AGORA2 Streptococcus vestibularis ATCC 49124, a genome-scale metabolic model of Streptococcus vestibularis ATCC 49124, version 2.01: 4 reactions and 6 genes.

1. Alanyl Aminopeptidase (Cys-Gly), EC 3.4.11.1, 3.4.11.2, 3.4.11.23, 3.4.13.-, 3.4.13.18
   L-cysteinylglycine + Water → L-cysteine + Glycine  (cytosol)
   Genes: (EL076_RS07630 or HMPREF9425_RS02260) or HMPREF9425_RS01255 or HMPREF9425_RS00740

2. Gamma-Glutamylcysteine Synthetase, EC 6.3.2.2
   ATP + L-cysteine + L-glutamate → ADP + gamma-L-Glutamyl-L-cysteine + proton + hydrogenphosphate  (cytosol)
   Genes: HMPREF9425_RS02960

3. Glutathione Synthetase, EC 6.3.2.3
   ATP + gamma-L-Glutamyl-L-cysteine + Glycine → ADP + Reduced glutathione + proton + hydrogenphosphate  (cytosol)
   Genes: HMPREF9425_RS02960

4. glutathione disulfide reductase, EC 1.8.1.7
   2 Reduced glutathione + Nicotinamide adenine dinucleotide phosphate ⇌ Oxidized glutathione + proton + Nicotinamide adenine dinucleotide phosphate - reduced  (cytosol)
   Genes: HMPREF9425_RS07190

Genes: EL076_RS07630, HMPREF9425_RS02260, HMPREF9425_RS01255, HMPREF9425_RS00740, HMPREF9425_RS02960, HMPREF9425_RS07190

Subsystem: Glutathione metabolism